XMP biosynthesis via de novo pathway in Sinomonas humi

Class: Purine metabolism. Proteins placed by automatic annotation (unreviewed entries).

Sub-pathway: XMP from IMP
Step 1 of 1: IMP dehydrogenase (EC 1.1.1.205). Genes: guaB (LK10_03240, A0A0B2ASS7)
  IMP + NAD(+) + H2O = XMP + NADH + H(+) [RHEA:11708]
